A KEGG organism pathway
Organism: Eptesicus fuscus (big brown bat) (Eukaryotes > Animals > Mammals > Chiroptera)
Derived from the reference map by orthology, which does not show that the pathway is active here.

Reaction sequence 1:
1) 3-Phospho-D-glycerate <=> 3-Phosphonooxypyruvate. 3-Phospho-D-glycerate + NAD+ <=> 3-Phosphonooxypyruvate + NADH + H+ (R01513, EC 1.1.1.95). Catalysed by D-3-phosphoglycerate dehydrogenase / 2-oxoglutarate reductase: 103287298, 103290235, PHGDH (103291243), 103294060, 103294951, 103295921, 103297100, 103300003, 103302117, 114228684, 129150267, 129150330.
2) 3-Phosphonooxypyruvate <=> O-Phospho-L-serine. O-Phospho-L-serine + 2-Oxoglutarate <=> 3-Phosphonooxypyruvate + L-Glutamate (R04173, EC 2.6.1.52). Catalysed by phosphoserine aminotransferase: PSAT1 (103286513).
3) O-Phospho-L-serine => L-Serine. O-Phospho-L-serine + H2O <=> L-Serine + Orthophosphate (R00582, EC 3.1.3.3). Catalysed by phosphoserine phosphatase: PSPH (103286071).

Reaction sequence 2:
1) Choline => Betaine aldehyde. Choline + Acceptor <=> Betaine aldehyde + Reduced acceptor (R01025, EC 1.1.99.1). Catalysed by choline dehydrogenase: CHDH (103290461).
2) Betaine aldehyde => Betaine. Betaine aldehyde + NAD+ + H2O <=> Betaine + NADH + 2 H+ (R02565, EC 1.2.1.8). Catalysed by aldehyde dehydrogenase family 7 member A1: ALDH7A1 (103285942). Alternatively: Betaine aldehyde + NADP+ + H2O <=> Betaine + NADPH + 2 H+ (R02566, EC 1.2.1.8). Catalysed by aldehyde dehydrogenase family 7 member A1: ALDH7A1.

Reaction sequence 3:
1) Glycine + Lipoylprotein <=> [Protein]-S8-aminomethyldihydrolipoyllysine + CO2 (R03425, EC 1.4.4.2). Catalysed by glycine cleavage system P protein (glycine dehydrogenase): GLDC (103289162).
2) [Protein]-S8-aminomethyldihydrolipoyllysine + Tetrahydrofolate <=> Dihydrolipoylprotein + 5,10-Methylenetetrahydrofolate + Ammonia (R04125, EC 2.1.2.10). Catalysed by glycine cleavage system T protein (aminomethyltransferase): AMT (103298833).
3) Dihydrolipoylprotein => Lipoylprotein. Dihydrolipoylprotein + NAD+ <=> Lipoylprotein + NADH + H+ (R03815, EC 1.8.1.4). Catalysed by dihydrolipoyl dehydrogenase: DLD (103293734).
4) From the substrate of step 2: Glycine + Tetrahydrofolate => Ammonia + 5,10-Methylenetetrahydrofolate. Glycine + Tetrahydrofolate + NAD+ <=> 5,10-Methylenetetrahydrofolate + Ammonia + CO2 + NADH + H+ (R01221, EC 1.4.1.27). Catalysed by glycine cleavage system P protein (glycine dehydrogenase): GLDC; dihydrolipoyl dehydrogenase: DLD; glycine cleavage system T protein (aminomethyltransferase): AMT; glycine cleavage system H protein: GCSH (103284398), 114232186.

Reaction sequence 4:
1) Betaine => N,N-Dimethylglycine. Betaine + L-Homocysteine <=> N,N-Dimethylglycine + L-Methionine (R02821, EC 2.1.1.5). Catalysed by betaine-homocysteine S-methyltransferase: BHMT (103305221).
2) N,N-Dimethylglycine => Sarcosine. N,N-Dimethylglycine + Tetrahydrofolate + Electron-transferring flavoprotein <=> Sarcosine + 5,10-Methylenetetrahydrofolate + Reduced electron-transferring flavoprotein (R01565, EC 1.5.8.4). Catalysed by dimethylglycine dehydrogenase: DMGDH (103305220).
3) Sarcosine => Glycine. Sarcosine + Tetrahydrofolate + Electron-transferring flavoprotein <=> Glycine + 5,10-Methylenetetrahydrofolate + Reduced electron-transferring flavoprotein (R00611, EC 1.5.8.3). Catalysed by sarcosine dehydrogenase: SARDH (103296146).

Reaction sequence 5:
1) L-Serine + L-Homocysteine => L-Cystathionine. L-Serine + L-Homocysteine <=> L-Cystathionine + H2O (R01290, EC 4.2.1.22). Catalysed by cystathionine beta-synthase: CBS (103289791).
2) L-Cystathionine <=> L-Cysteine. L-Cystathionine + H2O <=> L-Cysteine + Ammonia + 2-Oxobutanoate (R01001, EC 4.4.1.1). Catalysed by cystathionine gamma-lyase: CTH (103284251).

Reaction sequence 6:
1) L-Arginine => Guanidinoacetate. L-Arginine + Glycine <=> L-Ornithine + Guanidinoacetate (R00565, EC 2.1.4.1). Catalysed by glycine amidinotransferase: GATM (103287391).
2) Guanidinoacetate => Creatine. S-Adenosyl-L-methionine + Guanidinoacetate <=> S-Adenosyl-L-homocysteine + Creatine (R01883, EC 2.1.1.2). Catalysed by guanidinoacetate N-methyltransferase: GAMT (103294304).
3) Creatine => Phosphocreatine. ATP + Creatine <=> ADP + Phosphocreatine (R01881, EC 2.7.3.2). Catalysed by creatine kinase: CKMT1A (103287368), CKB (103301803), CKMT2 (103305237); creatine kinase M-type: CKM (103301390).
4) Phosphocreatine => Creatinine. Phosphocreatine <=> Creatinine + Orthophosphate (R07420). Non-enzymatic.

Further reactions:
- Sarcosine => Glycine. Sarcosine + H2O + Oxygen <=> Glycine + Formaldehyde + Hydrogen peroxide (R00610, EC 1.5.3.1). Catalysed by sarcosine oxidase / L-pipecolate oxidase: PIPOX (103291732).
- Glycine <=> L-Serine. 5,10-Methylenetetrahydrofolate + Glycine + H2O <=> Tetrahydrofolate + L-Serine (R00945, EC 2.1.2.1). Catalysed by glycine hydroxymethyltransferase: SHMT2 (103292456), SHMT1 (103299396).
- L-Serine => Pyruvate. L-Serine <=> Pyruvate + Ammonia (R00220, EC 4.3.1.17, 4.3.1.19). Catalysed by L-serine/L-threonine ammonia-lyase: SDS (103287073), SDSL (103287074).
- Glycine => Glyoxylate. Glycine + H2O + Oxygen <=> Glyoxylate + Ammonia + Hydrogen peroxide (R00366, EC 1.4.3.3). Catalysed by D-amino-acid oxidase: DAO (103286898).
- Glycine <=> Sarcosine. S-Adenosyl-L-methionine + Glycine <=> S-Adenosyl-L-homocysteine + Sarcosine (R00367, EC 2.1.1.20). Catalysed by glycine N-methyltransferase: GNMT (103296654).
- Glycine <=> L-2-Amino-3-oxobutanoic acid. Acetyl-CoA + Glycine <=> CoA + L-2-Amino-3-oxobutanoic acid (R00371, EC 2.3.1.29). Catalysed by glycine C-acetyltransferase: GCAT (103288879).
- Aminoacetone => Methylglyoxal. Aminoacetone + H2O + Oxygen <=> Methylglyoxal + Ammonia + Hydrogen peroxide (R02529, EC 1.4.3.21, 1.4.3.4). Catalysed by monoamine oxidase: MAOB (103296426), MAOA (103296427); primary-amine oxidase: 103293068, AOC2 (103293070), 129147015.
- Glycine <=> Glyoxylate. Glycine + 2-Oxoglutarate <=> Glyoxylate + L-Glutamate (R00372, EC 2.6.1.44). Catalysed by alanine-glyoxylate transaminase / (R)-3-amino-2-methylpropionate-pyruvate transaminase: AGXT2 (103298080); alanine-glyoxylate transaminase / serine-glyoxylate transaminase / serine-pyruvate transaminase: AGXT (103283248).
- Glycine => 5-Aminolevulinate. Succinyl-CoA + Glycine <=> 5-Aminolevulinate + CoA + CO2 (R00830, EC 2.3.1.37). Catalysed by 5-aminolevulinate synthase: ALAS1 (103298310), ALAS2 (103301333).
- L-Threonine => 2-Oxobutanoate. L-Threonine <=> 2-Oxobutanoate + Ammonia (R00996, EC 4.3.1.19). Catalysed by L-serine/L-threonine ammonia-lyase: SDS, SDSL.
- L-Threonine => L-2-Amino-3-oxobutanoic acid. L-Threonine + NAD+ <=> L-2-Amino-3-oxobutanoic acid + NADH + H+ (R01465, EC 1.1.1.103). Catalysed by threonine 3-dehydrogenase: 103294462.
- L-Serine <=> Hydroxypyruvate. L-Serine + Pyruvate <=> Hydroxypyruvate + L-Alanine (R00585, EC 2.6.1.51). Catalysed by alanine-glyoxylate transaminase / serine-glyoxylate transaminase / serine-pyruvate transaminase: AGXT.
- L-Serine <=> Glycine. L-Serine + Glyoxylate <=> Hydroxypyruvate + Glycine (R00588, EC 2.6.1.45). Catalysed by alanine-glyoxylate transaminase / serine-glyoxylate transaminase / serine-pyruvate transaminase: AGXT.
- L-Serine <=> D-Serine (R00589, EC 5.1.1.18). Catalysed by serine racemase: SRR (103291778).
- L-Serine => L-Cysteine. L-Serine + Hydrogen sulfide <=> L-Cysteine + H2O (R00891, EC 4.2.1.22). Catalysed by cystathionine beta-synthase: CBS.
- D-Glycerate <=> Hydroxypyruvate. D-Glycerate + NAD+ <=> Hydroxypyruvate + NADH + H+ (R01388, EC 1.1.1.81). Catalysed by glyoxylate/hydroxypyruvate reductase: GRHPR (103286425).
- D-Glycerate <=> Hydroxypyruvate. D-Glycerate + NADP+ <=> Hydroxypyruvate + NADPH + H+ (R01392, EC 1.1.1.79, 1.1.1.81). Catalysed by glyoxylate/hydroxypyruvate reductase: GRHPR.
- D-Glycerate => 2-Phospho-D-glycerate. D-Glycerate + ATP <=> 2-Phospho-D-glycerate + ADP (R08572, EC 2.7.1.165). Catalysed by glycerate 2-kinase: GLYCTK (103299422).
- 2-Phospho-D-glycerate <=> 3-Phospho-D-glycerate (R01518, EC 5.4.2.11). Catalysed by 2,3-bisphosphoglycerate-dependent phosphoglycerate mutase: PGAM1 (103288441), PGAM2 (103303608); bisphosphoglycerate/phosphoglycerate mutase: BPGM (103294121).

Name of this pathway: Glycine, serine and threonine metabolism - Eptesicus fuscus (big brown bat)
KEGG pathway efus00260
Class: Metabolism > Amino acid metabolism

Serine is derived from 3-phospho-D-glycerate, an intermediate of glycolysis, and glycine is derived from serine. Threonine is an essential amino acid, which animals cannot synthesize. In bacteria and plants, threonine is derived from aspartate.

Modules complete in this genome:
- Serine biosynthesis, glycerate-3P => serine (M00020)
- Cysteine biosynthesis, homocysteine + serine => cysteine (M00338)
- Creatine pathway (M00047)
- Betaine biosynthesis, choline => betaine (M00555)
- Glycine cleavage system (M00621)
- Betaine metabolism, animals, betaine => glycine (M00974)
